# Inositol phosphate metabolism - Biomaibacter acetigenes
KEGG pathway bacg00562
Organism: Biomaibacter acetigenes (Prokaryotes > Bacteria > Clostridia > Biomaibacter)
Derived from the reference map by orthology, which does not show that the pathway is active here.
Only part of this genome's gene assignments is listed here.
Class: Metabolism > Carbohydrate metabolism

## Reactions
  myo-Inositol <=> 2,4,6/3,5-Pentahydroxycyclohexanone. myo-Inositol + NAD+ <=> 2,4,6/3,5-Pentahydroxycyclohexanone + NADH + H+ (R01183, EC 1.1.1.18). Catalysed by myo-inositol 2-dehydrogenase / D-chiro-inositol 1-dehydrogenase: iolG (D2962_05245).
  5-Deoxy-D-glucuronate <=> 2-Deoxy-5-keto-D-gluconic acid (R08503, EC 5.3.1.30). Catalysed by 5-deoxy-glucuronate isomerase: iolB (D2962_11360).
  Glycerone phosphate => D-Glyceraldehyde 3-phosphate. D-Glyceraldehyde 3-phosphate <=> Glycerone phosphate (R01015, EC 5.3.1.1). Catalysed by triosephosphate isomerase (TIM): D2962_12110.
  1D-chiro-Inositol <=> 1-Keto-D-chiro-inositol. 1D-chiro-Inositol + NAD+ <=> 1-Keto-D-chiro-inositol + NADH + H+ (R09951, EC 1.1.1.369). Catalysed by myo-inositol 2-dehydrogenase / D-chiro-inositol 1-dehydrogenase: iolG.
